Organism: Triticum aestivum
Source: MapMan bin assignment (PLAZA 5.0)

Pep-elicitor peptide receptor kinase (4):
LOC123169146, LOC123147327, LOC123165553, LOC123160177

MapMan bin: External stimuli response > damage
Identifier: 26.8
Parent bin: External stimuli response
Child terms with annotated genes: External stimuli response > damage > Pep-elicitor peptide receptor kinase (PEPR) (4)
